Vitamin B6 metabolism in Penicillium chrysogenum
Subsystem of Penicillium chrysogenum (RamanLab/Metabolic-Modelling-of-the-ISS-Microbiome), a genome-scale metabolic model of Penicillium chrysogenum. It holds 8 reactions and 5 genes.
The model file names no subsystems; reactions are grouped by the subsystem or pathway that their identifiers have in BiGG, VMH, KEGG or MetaCyc, so a group may be only a fragment of its pathway.

- L-Glutamine + D-Ribulose5-phosphate + Glyceraldehyde3-phosphate → L-Glutamate + 3 H2O + Pyridoxal phosphate + Phosphate in the cytosol. pyridoxal 5-phosphate synthase, encoded by EN45_028140 and EN45_011340.
- H2O2 + Pyridoxal ⇌ O2 + Pyridoxol in the cytosol. Pyridoxine:oxygen oxidoreductase (deaminating) (EC 1.1.3.12, 1.4.3.5), encoded by EN45_073020 and EN45_058610.
- ATP + Pyridoxol → ADP + Pyridoxine phosphate in the cytosol. ATP:pyridoxine 5'-phosphotransferase (EC 2.7.1.35, 2.7.1.-), encoded by EN45_003040.
- O2 + Pyridoxine phosphate → H2O2 + Pyridoxal phosphate in the cytosol. Pyridoxine 5-phosphate:oxygen oxidoreductase (deaminating) (EC 1.4.3.5), encoded by EN45_073020 and EN45_058610.
- H2O2 + NH3 + Pyridoxal ⇌ H2O + O2 + PM in the cytosol. Pyridoxamine:oxygen oxidoreductase (deaminating) (EC 1.4.3.5), encoded by EN45_073020 and EN45_058610.
- ATP + PM → ADP + Pyridoxamine phosphate in the cytosol. ATP:pyridoxal 5'-phosphotransferase (EC 2.7.1.35), encoded by EN45_003040.
- H2O + O2 + Pyridoxamine phosphate → H2O2 + NH3 + Pyridoxal phosphate in the cytosol. Pyridoxamine-5'-phosphate:oxygen oxidoreductase (deaminating) (EC 1.4.3.5), encoded by EN45_073020 and EN45_058610.
- ATP + Pyridoxal → ADP + Pyridoxal phosphate in the cytosol. ATP:pyridoxal 5'-phosphotransferase (EC 2.7.1.35), encoded by EN45_003040.